NAD/NADH phosphorylation and dephosphorylation

Organism: Zea mays P39
Source: MaizeGDB_E2P2_P39 E2P2 pathway table (computationally predicted pathway/genome database)

Steps:
1. NAD+ + NADPH <=> NADH + NADP+ (EC 1.6.1.2, 1.6.1.1, 1.6.1.3; PYRNUTRANSHYDROGEN-RXN)
   no enzyme is linked to this step in the database
   follows step 3
2. NAD+ + ATP => H+ + NADP+ + ADP (EC 2.7.1, 2.7.1.23; NAD-KIN-RXN)
   enzyme: enzyme, encoded by Zm00040ab097670, Zm00040ab105400, Zm00040ab150510, Zm00040ab215160, Zm00040ab386370
   follows step 3
3. NADP+ + H2O => NAD+ + phosphate (EC 3.1.3.108; RXN-5822; location: periplasm (sensu Gram-negative Bacteria), cytosol)
   enzyme: nocturnin, encoded by Zm00040ab010890, Zm00040ab010900, Zm00040ab016840, Zm00040ab025950, Zm00040ab041640, Zm00040ab051870, Zm00040ab161790, Zm00040ab165070, Zm00040ab215340, Zm00040ab215390, Zm00040ab215970, Zm00040ab287770, Zm00040ab295500, Zm00040ab301730, Zm00040ab301760, Zm00040ab312910, Zm00040ab316720, Zm00040ab352160, Zm00040ab361320, Zm00040ab368970, Zm00040ab372880, Zm00040ab381150, Zm00040ab385300, Zm00040ab401630, Zm00040ab407090, Zm00040ab411320, Zm00040ab432310, Zm00040ab432430, Zm00040ab432460, Zm00040ab432550, Zm00040ab436930, Zm00040ab449440, Zm00040ab469570
   follows step 1
4. 4 H+ [out] + NAD+ [in] + a ubiquinol <=> 5 H+ [in] + NADH [in] + a ubiquinone (EC 7.1.1.2; NADH-DEHYDROG-A-RXN; location: inner membrane (sensu Gram-negative Bacteria))
   no enzyme is linked to this step in the database
5. NADH + ATP => H+ + NADPH + ADP (EC 2.7.1, 2.7.1.86; NADH-KINASE-RXN)
   no enzyme is linked to this step in the database
   follows step 6
6. NADPH + H2O => NADH + phosphate (EC 3.1.3; RXN-7703)
   no enzyme is linked to this step in the database
   follows step 4

Genes (38): Zm00040ab097670, Zm00040ab105400, Zm00040ab150510, Zm00040ab215160, Zm00040ab386370, Zm00040ab010890, Zm00040ab010900, Zm00040ab016840, Zm00040ab025950, Zm00040ab041640, Zm00040ab051870, Zm00040ab161790, Zm00040ab165070, Zm00040ab215340, Zm00040ab215390, Zm00040ab215970, Zm00040ab287770, Zm00040ab295500, Zm00040ab301730, Zm00040ab301760, Zm00040ab312910, Zm00040ab316720, Zm00040ab352160, Zm00040ab361320, Zm00040ab368970, Zm00040ab372880, Zm00040ab381150, Zm00040ab385300, Zm00040ab401630, Zm00040ab407090, Zm00040ab411320, Zm00040ab432310, Zm00040ab432430, Zm00040ab432460, Zm00040ab432550, Zm00040ab436930, Zm00040ab449440, Zm00040ab469570

Identifier: PWY-5083
Pathway class: NAD Metabolism
Linked pathways: NAD+ -> NAD de novo biosynthesis I (from aspartate)
Evidence in the reference record: computational

Summary (from the reference record of this pathway):
General Background The pyridine nucleotides coenzymes NAD and NADP are omnipresent in all living organisms and are involved in a vast amount of reactions with an enormous variety of corresponding enzymes (>17% of all classified enzymes). The majority of these enzymes exhibit absolute stereospecificity, and use the coenzymes as acceptors for a hydride ion (H-) or an equivalent thereof originating from the reaction substrate. In most cases there is a specific interaction between the enzyme and the coenzyme, causing a change in the coenzyme stereochemistry. Based on this fact the pyridine nucleotide coenzymes are sometimes referred to as "cosubstrates" [PMID 3157549]. The dynamics and regulative aspects of both phosphorylation and desphosphorylation of NAD and NADH are not well understood. Whereas the importance of e.g. NAD(H) and NADP(H) is obvious through their close involvement in energy metabolism and reductive biosynthesis, their interconversion and the role of some of the participating enzymes requires further research. About This Pathway NAD kinases are found in all organisms indicating a crucial role for this enzyme. The enzymes have been discussed in the context of maintaining a physiological balance of reactive oxygen species (ROS) generated in mitochondria [PMID 15247403], where significant changes in the NADP+/NAD+ ratio arte observed upon oxidative stress [PMID 11337409]. On the other side a novel NADH kinase has been identified in Arabidopsis which is not associated with mitochondria and related metabolic processes. This NADH kinase has been discussed in connection with an increased metabolic flexibility of nicotinamide metabolism by uncoupling NADP+ synthesis from the redox status of the corresponding pool. However, further research is required to precisely describe its physiological role in the cell [PMID 15347288]. The interconversion of NAD+ to NAD(H) can be performed by two enzymes that are included in this pathway, the NAD(P) transhydrogenase (E.C. 1.6.1.1) where another pyridine nucleotide redox carrier is the acceptor of the hydride ion [PMID 10548498], and the NADH-ubiquinone oxidoreductase (E.C. 1.6.5.3), (also referred to as complex I), which couples oxidation of NAD(H) to the reduction of ubiquinone (and vice versa) [PMID 12837548]. The hydrolysis of NADP and NADPH in plants is carried out by corresponding phosphatases in dependence on the plant developmental stages and metabolic requirements. The NADP phosphatase activity correlates with the dormancy state of Avena sativa caryopses being involved in the maintenance of steady ratios of NADP and NADPH during seed imbibition, in spite of likewise increased NAD kinase activities [PMID 10944152]. While all of the processes and reactions mentioned so far are universal, the last two enzymes in this pathway have been described only in certain eukaryotic organisms. NADH kinase has been described only in green plants and several yeast species [PMID 15347288, 642063, 642066], and NADPH phosphatase was described only in Zea mays [PMID 16658848].
